Organism: Homo sapiens
Evidence: text mining, prediction, high-throughput screens or automatic expansion of pathway diagrams; not curated as such by hand

Text-mined or predicted regulation:
1. PKM (Pyruvate kinase PKM) acts on [this gene product] [REACH, RLIMS-P, Sparser; PMID 28035139, 29299177, 31921178, 33643814]
2. CD40 (Tumor necrosis factor receptor superfamily member 5) acts on [this gene product] [REACH; PMID 26054744, 27354443]
3. ERN1 (Serine/threonine-protein kinase/endoribonuclease IRE1) acts on [this gene product] [REACH, Sparser; PMID 21916582, 32397116]
4. ARSI (Arylsulfatase I) acts on [this gene product] [REACH, Sparser; PMID 24124567]
5. CCNB1 (G2/mitotic-specific cyclin-B1) acts on [this gene product] [Sparser; PMID 27231850]
6. CDC25C (M-phase inducer phosphatase 3) acts on [this gene product] [REACH; PMID 27526962]
7. CDK4 (Cyclin-dependent kinase 4) acts on [this gene product] [REACH; PMID 27543313]
8. CDK5 (Cyclin-dependent kinase 5) acts on [this gene product] [RLIMS-P; PMID 18463240]
9. CEMIP (Cell migration-inducing and hyaluronan-binding protein) acts on [this gene product] [REACH, Sparser; PMID 35013120]
10. EGFR (Epidermal growth factor receptor) acts on [this gene product] [REACH; PMID 30118375]
11. LGALS1 (Galectin-1) acts on [this gene product] [Sparser; PMID 21364631]
12. PLG (Plasminogen) acts on [this gene product] [REACH; PMID 29433359]
13. PLK1 (Serine/threonine-protein kinase PLK1) acts on [this gene product] [REACH; PMID 27526962]
14. SRF (Serum response factor) acts on [this gene product] [REACH; PMID 25354194]
15. TNFSF11 (Tumor necrosis factor ligand superfamily member 11) acts on [this gene product] [REACH; PMID 35183115]
16. AR (Androgen receptor) induces transcription of [this gene product] [ExTRI, HTRIdb, RegNetwork, TRED, DoRothEA confidence D; PMID 11567031, 17655826, 23160675, 20610535]
17. GATA4 (Transcription factor GATA-4) induces transcription of [this gene product] [ExTRI, GEREDB; PMID 16469847, 17098826, 18653721, 19602725]
18. RUNX1 (Runt-related transcription factor 1) induces transcription of [this gene product] [ExTRI; PMID 10208431, 23673926, 24370018, 8943060]
19. CEBPB (CCAAT/enhancer-binding protein beta) induces transcription of [this gene product] [ENCODE-distal, ExTRI, GEREDB; PMID 12970736, 17043638, 19717648]
20. ESR2 (Estrogen receptor beta) induces transcription of [this gene product] [ExTRI, GEREDB; PMID 18223478, 19211725, 20664923]
21. LEF1 (Lymphoid enhancer-binding factor 1) induces transcription of [this gene product] [TFactS, DoRothEA confidence D; PMID 12782598, 16288908, 17404573]
22. ZBTB17 (Zinc finger and BTB domain-containing protein 17) induces transcription of [this gene product] [ExTRI; PMID 17082179, 19549844, 21167753]
23. BCL6 (B-cell lymphoma 6 protein) induces transcription of [this gene product] [ExTRI, ReMap, DoRothEA confidence D; PMID 19307668, 19549844]
24. CEBPG (CCAAT/enhancer-binding protein gamma) induces transcription of [this gene product] [ExTRI; PMID 12970736, 16254192]
25. DDIT3 (DNA damage-inducible transcript 3 protein) represses transcription of [this gene product] [GEREDB; PMID 15836916, 20398749]
26. DDIT3 (DDIT3 upstream open reading frame protein) represses transcription of [this gene product] [GEREDB; PMID 15836916, 20398749]
27. FOS (Protein c-Fos) induces transcription of [this gene product] [ExTRI, GEREDB, PAZAR, DoRothEA confidence D; PMID 10651227, 19079363]
28. HIF1A (Hypoxia-inducible factor 1-alpha) induces transcription of [this gene product] [ExTRI; PMID 12205045, 20668552]
29. MAF (Transcription factor Maf) represses transcription of [this gene product] [ExTRI, GEREDB, ReMap, DoRothEA confidence D; PMID 17823980, 19476513]
30. MYBL1 (Myb-related protein A) induces transcription of [this gene product] [ExTRI, RegNetwork, TRED, DoRothEA confidence D; PMID 10692454, 12970736]
31. MYBL2 (Myb-related protein B) induces transcription of [this gene product] [ExTRI; PMID 10344757, 15606792]
32. CDX1 (Homeobox protein CDX-1) induces transcription of [this gene product] [ExTRI; PMID 10692454]
33. CREM (cAMP-responsive element modulator) represses transcription of [this gene product] [ExTRI, GEREDB, ReMap, DoRothEA confidence D; PMID 12791704]
34. CUX1 (Homeobox protein cut-like 1) induces transcription of [this gene product] [ExTRI; PMID 12835724]
35. CUX1 (Protein CASP) induces transcription of [this gene product] [ExTRI; PMID 12835724]
36. DLX4 (Homeobox protein DLX-4) induces transcription of [this gene product] [ExTRI; PMID 17854498]
37. DNMT1 (DNA (cytosine-5)-methyltransferase 1) induces transcription of [this gene product] [ExTRI; PMID 22896703]
38. EZH2 (Histone-lysine N-methyltransferase EZH2) induces transcription of [this gene product] [ExTRI; PMID 21841772]
39. FLI1 (Friend leukemia integration 1 transcription factor) induces transcription of [this gene product] [ExTRI; PMID 17727680]
40. GLI3 (Transcription activator GLI3) induces transcription of [this gene product] [ExTRI, GEREDB; PMID 14555646]
41. HBP1 (HMG box-containing protein 1) induces transcription of [this gene product] [ExTRI; PMID 22331597]
42. HES1 (Transcription factor HES-1) induces transcription of [this gene product] [ExTRI; PMID 17098279]
43. HMGA1 (High mobility group protein HMG-I/HMG-Y) induces transcription of [this gene product] [ExTRI; PMID 20530667]
44. HOXC6 (Homeobox protein Hox-C6) induces transcription of [this gene product] [ExTRI; PMID 22896703]
45. IRF6 (Interferon regulatory factor 6) induces transcription of [this gene product] [ExTRI; PMID 21212266]
46. IRF8 (Interferon regulatory factor 8) represses transcription of [this gene product] [ExTRI, GEREDB; PMID 14656881]
47. JUNB (Transcription factor JunB) induces transcription of [this gene product] [ExTRI; PMID 7936645]
48. KAT8 (Histone acetyltransferase KAT8) induces transcription of [this gene product] [ExTRI; PMID 23638218]
49. KLF8 (Krueppel-like factor 8) induces transcription of [this gene product] [ExTRI; PMID 25040744]
50. MBD2 (Methyl-CpG-binding domain protein 2) induces transcription of [this gene product] [ExTRI; PMID 21076048]
51. MEOX2 (Homeobox protein MOX-2) represses transcription of [this gene product] [GEREDB; PMID 18028807]
52. MYOD1 (Myoblast determination protein 1) induces transcription of [this gene product] [ExTRI; PMID 20956382]
53. NCOA2 (Nuclear receptor coactivator 2) induces transcription of [this gene product] [ExTRI; PMID 20664923]
54. NFATC1 (Nuclear factor of activated T-cells, cytoplasmic 1) induces transcription of [this gene product] [ExTRI, ReMap, DoRothEA confidence D; PMID 15117818]
55. NFE2L2 (Nuclear factor erythroid 2-related factor 2) induces transcription of [this gene product] [ExTRI; PMID 22275372]
56. NR3C2 (Mineralocorticoid receptor) induces transcription of [this gene product] [ExTRI; PMID 10744634]
57. NR4A1 (Nuclear receptor subfamily 4immunitygroup A member 1) induces transcription of [this gene product] [GEREDB; PMID 20660371]
58. PAX3 (Paired box protein Pax-3) induces transcription of [this gene product] [ExTRI; PMID 20435036]
59. PAX9 (Paired box protein Pax-9) induces transcription of [this gene product] [GEREDB; PMID 18979497]
60. PPARD (Peroxisome proliferator-activated receptor delta) induces transcription of [this gene product] [GEREDB; PMID 20445066]
61. SOX17 (Transcription factor SOX-17) induces transcription of [this gene product] [ExTRI; PMID 23884956]
62. SOX9 (Transcription factor SOX-9) induces transcription of [this gene product] [GEREDB; PMID 15975921]
63. SP3 (Transcription factor Sp3) induces transcription of [this gene product] [ExTRI; PMID 20435036]
64. SP4 (Transcription factor Sp4) induces transcription of [this gene product] [ExTRI; PMID 20435036]
65. SSRP1 (FACT complex subunit SSRP1) induces transcription of [this gene product] [ExTRI; PMID 12406903]
66. TEF (Thyrotroph embryonic factor) induces transcription of [this gene product] [ExTRI; PMID 21063407]
67. TOX3 (TOX high mobility group box family member 3) induces transcription of [this gene product] [ExTRI; PMID 21172805]
68. TP63 (Tumor protein 63) induces transcription of [this gene product] [ExTRI; PMID 21527555]
69. TP73 (Tumor protein p73) induces transcription of [this gene product] [ExTRI; PMID 22842668]
70. TRPS1 (Zinc finger transcription factor Trps1) induces transcription of [this gene product] [ExTRI, GEREDB; PMID 17997399]
71. ZNF521 (Zinc finger protein 521) represses transcription of [this gene product] [GEREDB; PMID 20951345]
72. Transcription factors without a cited paper, each regulates transcription of [this gene product]: ARNT [ARACNe-GTEx, KEGG, DoRothEA confidence D]; BATF, BCL11A, BHLHE40, FOXP1, IRF4, KMT2A, MEF2A, SIX2, SPIB, TBX21, TCF3, ZBED1, ZNF207 [ReMap, DoRothEA confidence D]; BRCA1, EP300, MAX, POLR3A, RFX5, SMC3, USF2 [ENCODE-distal]; CTCF [ENCODE-distal, ENCODE-proximal, PAZAR, DoRothEA confidence D]; E2F4, GATA2, GATA3, HNF4A, SOX2, SPI1, TAL1, VDR [PAZAR, DoRothEA confidence D]; EBF1, MEF2C, ZEB1 [ARACNe-GTEx, ReMap, DoRothEA confidence C]; RAD21 [ENCODE-distal, ENCODE-proximal]; RARB, RARG [RegNetwork, TRED, DoRothEA confidence D]; TFAP2C [ENCODE-distal, PAZAR, DoRothEA confidence D]
73. Phosphorylation at Thr56 by [this gene product] [REACH; PMID 21899699]; SRF [REACH; PMID 25354194]; CDK4 [REACH; PMID 27543313]; MCL1 [REACH; PMID 26589495]; LGALS1 [Sparser; PMID 21364631]; MAPK8 [PhosphoNetworks]
74. Phosphorylation at Thr69 by PKM [REACH, RLIMS-P, Sparser; PMID 28035139, 29299177, 31921178, 33643814]; ERN1 [REACH; PMID 21916582]
75. Phosphorylation at Ser70 by CDK1 [REACH, RLIMS-P, Sparser; PMID 24097825, 24677263, 27231850]; ERN1 [REACH, Sparser; PMID 21916582, 32397116]; [this gene product] [REACH; PMID 19259124]; LGALS1 [Sparser; PMID 21364631]; PKM [RLIMS-P; PMID 28035139]; CD40 [REACH; PMID 26054744]; SOD1 [REACH; PMID 25082878]; PLG [REACH; PMID 29433359]; EIF2AK2 [REACH, Sparser; PMID 19259124]; ARSI [REACH, Sparser; PMID 24124567]; EGFR [REACH; PMID 30118375]; TNFSF11 [REACH; PMID 35183115]; CEMIP [REACH, Sparser; PMID 35013120]; CDC25C [REACH; PMID 27526962]; PLK1 [REACH; PMID 27526962]; CDK5 [RLIMS-P; PMID 18463240]; IL3 [Sparser; PMID 9794243]; CCNB1 [Sparser; PMID 27231850]; CDK2 [KEA; PMID 17570479]
76. Phosphorylation at Thr74 by CDK1 [REACH, Sparser; PMID 24097825]; MAPK8 [PhosphoNetworks]
77. Phosphorylation at Ser87 by GSK3B [KEA; PMID 17570479]; ERN1 [REACH; PMID 21916582]; CD40 [REACH; PMID 27354443]; PXN [Sparser; PMID 25826088]; CDK2 [KEA; PMID 17570479]
78. Phosphorylation at Ser216 by CDC25C [REACH; PMID 27526962]; PLK1 [REACH; PMID 27526962]

Target: BCL2
Identifier: P10415
Protein name: Apoptosis regulator Bcl-2